violaxanthin, antheraxanthin and zeaxanthin interconversion

Organism: Ricinus communis
Source: CastorbeanCyc enzyme list, placed on PMN pathways by enzyme name (computationally predicted pathway/genome database)

Reactions in order:
1. H+ + antheraxanthin + L-ascorbate => zeaxanthin + dehydroascorbate + H2O (EC 1.10.99.3; RXN-7985)
   enzyme: violaxanthin de-epoxidase, encoded by 27758.T000012, 29950.T000063
   follows step 2
2. zeaxanthin + 2 reduced ferredoxin [iron-sulfur] cluster + 2 H+ + dioxygen => antheraxanthin + 2 oxidized ferredoxin [iron-sulfur] cluster + H2O (EC 1.14.13.90; RXN-7978)
   enzyme: zeaxanthin epoxidase, encoded by 30115.T000035, 30226.T000022, 29820.T000036
3. H+ + violaxanthin + L-ascorbate => antheraxanthin + dehydroascorbate + H2O (EC 1.10.99.3; RXN-7984)
   enzyme: violaxanthin de-epoxidase, encoded by 27758.T000012, 29950.T000063
   follows step 4
4. antheraxanthin + 2 reduced ferredoxin [iron-sulfur] cluster + 2 H+ + dioxygen => violaxanthin + 2 oxidized ferredoxin [iron-sulfur] cluster + H2O (EC 1.14.13.90; RXN-7979)
   enzyme: antheraxanthin epoxidase, encoded by 30115.T000035, 30226.T000022, 29820.T000036
   follows step 2

Genes (5): 27758.T000012, 29950.T000063, 30115.T000035, 30226.T000022, 29820.T000036

Identifier: PWY-5945
Synonyms: xanthophyll cycle; VAZ cycle; violaxanthin, antheraxanthin and zeaxanthin cycle
Pathway class: C40 Carotenoid Biosynthesis; Metabolite Interconversion
Part of: superpathway of carotenoid biosynthesis in plants
Evidence in the reference record: computational, experimental
References: PMID 12237386

Summary (from the reference record of this pathway):
General information: Carotenoids with cyclic ends are integral constituents of plants, algae and cyanobacteria photosynthetic reaction centers. Animals, including humans, cannot synthesize carotenoids, although they are an essential source of retinoids and vitamin A. These isoprenoids pigments are lipid-soluble and are involved in a variety of functions including: protection against photooxidative stress through energy-dissipation of excess light absorbed by the antenna pigments; light-harvest for photosynthesis; the prominent lutein, as well as zeaxanthin, are involved in the reduction of cataract and macular degeneration; others are exploited as coloring agents in flowers and fruits to attract pollinators (and in industry as food colorant) and agents of seed dispersal; finally they are precursors for the plant growth hormone abscisic acid and vitamin A (for a succinct review of the applications of carotenoids, see [PMID 15012246]). Carotenoids are C40 isoprenoids which consist of eight isoprene units and can be divided in two major groups: carotene and xanthophylls. Carotenes are linear or cyclized hydrocarbons such as lycopene, α-carotene and β-carotene. Xanthophylls are oxygenated derivatives (epoxy, keto or hydroxyl groups) of carotenes; for example: lutein, zeaxanthin. The carotenoid composition varies from species to species; the concentration and composition of xanthophylls are affected by light intensity and the accumulation of specific carotenoids in fruit and flower chromoplasts is a highly, developmentally regulated process [PMID 12232210, 8485401]. Important carotenoids variations are observed during fruit ripening (for review, see [PMID 10205893]). Higher plant chloroplasts typically accumulate lutein, β-carotene, violaxanthin and neoxanthin in the thylakoid membrane-bound photosystems [PMID 1885603]. β-Carotene is generally found in the reaction center where it plays a critical photoprotective role by quenching triplet chlorophyll and singlet oxygen, and can undergo rapid degradation during photooxidation. Adjacent to the reaction centers, in the core complex proteins, β-carotene and lutein can be found [PMID 1885603, 8444169]. Finally, the surrounding antenna complexes contain xanthophylls (lutein, violaxanthin and neoxanthin) [PMID 1885603, 8444169]. In the chromoplasts of ripening fruits and flower petals, and in the chloroplasts of senescing leaves, the carotenoids are found in membranes or in oil bodies or other structures within the stroma. This pathway: The epoxidation reaction of the xanthophyll cycle consists of the conversion of zeaxanthin to antheraxanthin and violaxanthin and is carried out by the zeaxanthin epoxidase. The isolated cDNA for this enzyme from tobacco was used to identify potential epoxidases of other plants. It has been demonstrated that in Arabidopsis plants defective in osmotic stress-regulated gene induction the LOS6/ABA1 gene encodes a zeaxanthin epoxidase that functions in ABA biosynthesis [PMID 11779861].
